Organism: Jejuibacter calystegiae. Proteins placed by automatic annotation (unreviewed entries).

Member: dTDP-4-dehydrorhamnose 3,5-epimerase (EC 5.1.3.13). Genes: rfbC (FEM41_21485, A0A4P8YQD3)
  dTDP-4-dehydro-6-deoxy-alpha-D-glucose = dTDP-4-dehydro-beta-L-rhamnose [RHEA:16969]
Member: dTDP-4-dehydrorhamnose reductase (EC 1.1.1.133). Genes: rfbD (FEM41_21495, A0A4P8YPF0)
  dTDP-beta-L-rhamnose + NADP(+) = dTDP-4-dehydro-beta-L-rhamnose + NADPH + H(+) [RHEA:21796]

Pathway: dTDP-L-rhamnose biosynthesis (carbohydrate biosynthesis) in Jejuibacter calystegiae.
